Organism: Falsiroseomonas bella. Proteins placed by automatic annotation (unreviewed entries).

Member: magnesium-protoporphyrin IX monomethyl ester (oxidative) cyclase (EC 1.14.13.81). Genes: acsF (DFH01_07215, A0A317FLM9)
  Mg-protoporphyrin IX 13-monomethyl ester + 3 NADPH + 3 O2 + 2 H(+) = 3,8-divinyl protochlorophyllide a + 3 NADP(+) + 5 H2O [RHEA:33235]

Pathway: chlorophyll biosynthesis (porphyrin-containing compound metabolism) in Falsiroseomonas bella.
